Glycine cleavage in Jonquetella anthropi DSM 22815

Genome GCF_000237805.1 (Synergistota); 5 of 5 orthologous groups present.

- GcvP1, Glycine cleavage system protein P (pyridoxal-binding), N-terminal domain (COG0403; EC 1.4.4.2): JONANDRAFT_RS02160 (WP_008520377.1, 449 aa)
  N(6)-[(R)-lipoyl]-L-lysyl-[glycine-cleavage complex H protein] + glycine + H(+) = N(6)-[(R)-S(8)-aminomethyldihydrolipoyl]-L-lysyl-[glycine-cleavage complex H protein] + CO2
- GcvP2, Glycine cleavage system protein P (pyridoxal-binding), C-terminal domain (COG1003; EC 1.4.4.2): JONANDRAFT_RS02165 (WP_008520379.1, 488 aa)
  N(6)-[(R)-lipoyl]-L-lysyl-[glycine-cleavage complex H protein] + glycine + H(+) = N(6)-[(R)-S(8)-aminomethyldihydrolipoyl]-L-lysyl-[glycine-cleavage complex H protein] + CO2
- GcvT, Glycine cleavage system protein T (aminomethyltransferase) (COG0404; EC 2.1.2.10): JONANDRAFT_RS02150 (WP_008522596.1, 367 aa)
  N(6)-[(R)-S(8)-aminomethyldihydrolipoyl]-L-lysyl-[protein] + (6S)-5,6,7,8-tetrahydrofolate = N(6)-[(R)-dihydrolipoyl]-L-lysyl-[protein] + (6R)-5,10-methylene-5,6,7,8-tetrahydrofolate + NH4(+)
- GcvH, Glycine cleavage system protein H (lipoate-binding) (COG0509): JONANDRAFT_RS02155 (WP_008520375.1, 128 aa)
- Lpd, Dihydrolipoyl dehydrogenase (COG1249; EC 1.8.1.4): JONANDRAFT_RS02175 (WP_008522597.1, 450 aa)
  N(6)-[(R)-dihydrolipoyl]-L-lysyl-[protein] + NAD(+) = N(6)-[(R)-lipoyl]-L-lysyl-[protein] + NADH + H(+)
